A KEGG organism pathway
Organism: Pseudalgibacter alginicilyticus (Prokaryotes > Bacteria > Bacteroidota > Pseudalgibacter)
Genes are placed on KEGG's reference pathway by orthology. The organism may not use every step.

Reaction sequence 1
1) Acetyl-CoA <=> Acetyl phosphate. Acetyl-CoA + Orthophosphate <=> CoA + Acetyl phosphate (R00230, EC 2.3.1.8). Catalysed by phosphate acetyltransferase: APS56_07335.
2) Acetyl phosphate <=> Acetate. ATP + Acetate <=> ADP + Acetyl phosphate (R00315, EC 2.7.2.1). Catalysed by acetate kinase: APS56_07340.

Reaction sequence 2 (genes listed for only part of it)
1) Acetyl-CoA => Pyruvate. 2 Reduced ferredoxin + Acetyl-CoA + CO2 + 2 H+ <=> 2 Oxidized ferredoxin + Pyruvate + CoA (R01196, EC 1.2.7.1). Catalysed by pyruvate-ferredoxin/flavodoxin oxidoreductase: APS56_12455. Alternatively: Pyruvate + CoA + Oxidized flavodoxin <=> Acetyl-CoA + CO2 + Reduced flavodoxin (R10866, EC 1.2.8.1). Catalysed by pyruvate-ferredoxin/flavodoxin oxidoreductase: APS56_12455.
2) Pyruvate => Phosphoenolpyruvate. Reaction R00199 or R00206. No gene is listed for this step.
3) Phosphoenolpyruvate => Oxaloacetate. Orthophosphate + Oxaloacetate <=> H2O + Phosphoenolpyruvate + CO2 (R00345, EC 4.1.1.31). Catalysed by phosphoenolpyruvate carboxylase: APS56_09465.
* Alternative to steps 2-3: Pyruvate => Oxaloacetate. ATP + Pyruvate + HCO3- <=> ADP + Orthophosphate + Oxaloacetate (R00344, EC 6.4.1.1). Catalysed by pyruvate carboxylase: APS56_07990.
4) Oxaloacetate => (S)-Malate. (S)-Malate + NAD+ <=> Oxaloacetate + NADH + H+ (R00342, EC 1.1.1.37). Catalysed by malate dehydrogenase: APS56_13830.
5) (S)-Malate <=> Fumarate. (S)-Malate <=> Fumarate + H2O (R01082, EC 4.2.1.2). Catalysed by fumarate hydratase, class II: fumC (APS56_16135).
6) Fumarate <=> Succinate. Quinone + Succinate <=> Hydroquinone + Fumarate (R02164, EC 1.3.5.1). Catalysed by succinate dehydrogenase flavoprotein subunit: sdhA (APS56_11740); succinate dehydrogenase iron-sulfur subunit: APS56_11735; succinate dehydrogenase cytochrome b subunit: APS56_11745.
7) Succinate => Succinyl-CoA. ATP + Succinate + CoA <=> ADP + Orthophosphate + Succinyl-CoA (R00405, EC 6.2.1.5). Catalysed by succinyl-CoA synthetase alpha subunit: APS56_02010; succinyl-CoA synthetase beta subunit: sucC (APS56_04270).
8) Succinyl-CoA => 2-Oxoglutarate. Reaction R01197. No gene is listed for this step.
9) 2-Oxoglutarate => Isocitrate. Isocitrate + NADP+ <=> 2-Oxoglutarate + CO2 + NADPH + H+ (R00267, EC 1.1.1.42). Catalysed by isocitrate dehydrogenase: APS56_00070.
10) Isocitrate => cis-Aconitate. Isocitrate <=> cis-Aconitate + H2O (R01900, EC 4.2.1.3). Catalysed by aconitate hydratase 2 / 2-methylisocitrate dehydratase: APS56_16610; aconitate hydratase A / 2-methylisocitrate dehydratase: APS56_16615.
11) cis-Aconitate => Citrate. Citrate <=> cis-Aconitate + H2O (R01325, EC 4.2.1.3). Catalysed by aconitate hydratase 2 / 2-methylisocitrate dehydratase: APS56_16610; aconitate hydratase A / 2-methylisocitrate dehydratase: APS56_16615.
12) Citrate => (3S)-Citryl-CoA. Reaction R01322. No gene is listed for this step.
13) (3S)-Citryl-CoA => Oxaloacetate + Acetyl-CoA. Reaction R00354. No gene is listed for this step.

Further reactions
* Acetyl-CoA => Malonyl-CoA. ATP + Acetyl-CoA + HCO3- <=> ADP + Orthophosphate + Malonyl-CoA (R00742, EC 6.4.1.2). Catalysed by acetyl-CoA carboxylase, biotin carboxylase subunit: APS56_11195; acetyl-CoA carboxylase carboxyl transferase subunit alpha: APS56_04025; acetyl-CoA carboxylase carboxyl transferase subunit beta: APS56_14315; acetyl-CoA carboxylase biotin carboxyl carrier protein: APS56_11190.
* (S)-Methylmalonyl-CoA => (R)-Methylmalonyl-CoA. (R)-Methylmalonyl-CoA <=> (S)-Methylmalonyl-CoA (R02765, EC 5.1.99.1). Catalysed by methylmalonyl-CoA/ethylmalonyl-CoA epimerase: APS56_08065.
* (R)-Methylmalonyl-CoA <=> Succinyl-CoA (R00833, EC 5.4.99.2). Catalysed by methylmalonyl-CoA mutase: APS56_08030, APS56_08035, APS56_14530.
* Acetoacetyl-CoA => Acetyl-CoA. 2 Acetyl-CoA <=> CoA + Acetoacetyl-CoA (R00238, EC 2.3.1.9). Catalysed by acetyl-CoA C-acetyltransferase: APS56_03250.
* 10-Formyltetrahydrofolate => 5,10-Methenyltetrahydrofolate. 5,10-Methenyltetrahydrofolate + H2O <=> 10-Formyltetrahydrofolate + H+ (R01655, EC 3.5.4.9). Catalysed by methylenetetrahydrofolate dehydrogenase (NADP+) / methenyltetrahydrofolate cyclohydrolase: APS56_14170.
* 5,10-Methenyltetrahydrofolate => 5,10-Methylenetetrahydrofolate. 5,10-Methylenetetrahydrofolate + NADP+ <=> 5,10-Methenyltetrahydrofolate + NADPH (R01220, EC 1.5.1.5). Catalysed by methylenetetrahydrofolate dehydrogenase (NADP+) / methenyltetrahydrofolate cyclohydrolase: APS56_14170.
* 5,10-Methylenetetrahydrofolate => 5-Methyltetrahydrofolate. 5-Methyltetrahydrofolate + NAD+ <=> 5,10-Methylenetetrahydrofolate + NADH + H+ (R07168, EC 1.5.1.54). Catalysed by methylenetetrahydrofolate reductase (NADH): APS56_07355.
* Acetate => Acetyl-CoA. ATP + Acetate + CoA <=> AMP + Diphosphate + Acetyl-CoA (R00235, EC 6.2.1.1). Catalysed by acetyl-CoA synthetase: APS56_03380.

The pathway described above: Carbon fixation pathways in prokaryotes - Pseudalgibacter alginicilyticus
KEGG pathway ahz00720
Class: Metabolism > Energy metabolism

Modules complete in this genome
* Phosphate acetyltransferase-acetate kinase pathway, acetyl-CoA => acetate (M00579)
